Organism: Mangrovivirga cuniculi. Proteins placed by automatic annotation (unreviewed entries).

Sub-pathway: pyridoxal 5'-phosphate from pyridoxine 5'-phosphate
Step 1 of 1: pyridoxal 5'-phosphate synthase (EC 1.4.3.5). Genes: pdxH (DCC35_14225, A0A4D7K940)
  pyridoxine 5'-phosphate + O2 = pyridoxal 5'-phosphate + H2O2 [RHEA:15149]
  pyridoxamine 5'-phosphate + O2 + H2O = pyridoxal 5'-phosphate + H2O2 + NH4(+) [RHEA:15817]

Pathway: pyridoxal 5'-phosphate salvage (cofactor metabolism) in Mangrovivirga cuniculi.
